Pathway: Methane metabolism - Latilactobacillus curvatus
KEGG pathway lcv00680
Organism: Latilactobacillus curvatus (Prokaryotes > Bacteria > Bacilli > Latilactobacillus)
Projected from a reference pathway through KEGG orthologs, so not all of it need apply to this organism.
Class: Metabolism > Energy metabolism

Methane is metabolized principally by methanotrophs and methanogens in the global carbon cycle. Methanotrophs consume methane as the only source of carbon, while methanogens produce methane as a metabolic byproduct. Methylotrophs, which are microorganisms that can obtain energy for growth by oxidizing one-carbon compounds, such as methanol and methane, are situated between methanotrophs and methanogens. Methanogens can obtain energy for growth by converting a limited number of substrates to methane under anaerobic conditions. Three types of methanogenic pathways are known: CO2 to methane, methanol to methane, and acetate to methane. Methanogens use 2-mercaptoethanesulfonate (CoM; coenzyme M) as the terminal methyl carrier in methanogenesis and have four enzymes for CoM biosynthesis. Coenzyme B-Coenzyme M heterodisulfide reductase (Hdr), requiring for the final reaction steps of methanogenic pathway, is divided into two types: cytoplasmic HdrABC in most methanogens and membrane-bound HdrED in Methanosarcina species. In methanotrophs and methyltrophs methane is oxidized to form formaldehyde, which is at the diverging point for further oxidation to CO2 for energy source and assimilation for biosynthesis. There are three pathways that convert formaldehyde to C2 or C3 compounds: serine pathway, ribulose monophosphate pathway, and xylulose monophosphate pathway. The first two pathways are found in prokaryotes and the third is found in yeast. As a special case of methylotrophs, various amines can be used as carbon sources in trimethylamine metabolism.

Formaldehyde assimilation, ribulose monophosphate pathway (module M00345, partly present)
Step 1: D-Ribulose 5-phosphate + Formaldehyde => D-arabino-Hex-3-ulose 6-phosphate. Reaction R05338. No gene is listed for this step.
Step 2: D-arabino-Hex-3-ulose 6-phosphate => D-Fructose 6-phosphate. Reaction R05339. No gene is listed for this step.
Step 3: D-Fructose 6-phosphate => D-Fructose 1,6-bisphosphate. ATP + D-Fructose 6-phosphate <=> ADP + D-Fructose 1,6-bisphosphate (R00756, EC 2.7.1.11). Catalysed by 6-phosphofructokinase 1: FBA2_04490.
Step 4: D-Fructose 1,6-bisphosphate <=> D-Glyceraldehyde 3-phosphate. D-Fructose 1,6-bisphosphate <=> Glycerone phosphate + D-Glyceraldehyde 3-phosphate (R01068, EC 4.1.2.13). Catalysed by fructose-bisphosphate aldolase, class II: FBA2_07665.

Further reactions
Glycine => L-Serine. 5,10-Methylenetetrahydrofolate + Glycine + H2O <=> Tetrahydrofolate + L-Serine (R00945, EC 2.1.2.1). Catalysed by glycine hydroxymethyltransferase: glyA (FBA2_05785).
2-Phospho-D-glycerate <=> Phosphoenolpyruvate. 2-Phospho-D-glycerate <=> Phosphoenolpyruvate + H2O (R00658, EC 4.2.1.11). Catalysed by enolase 1/2/3: FBA2_03185.
Acetate <=> Acetyl phosphate. ATP + Acetate <=> ADP + Acetyl phosphate (R00315, EC 2.7.2.1). Catalysed by acetate kinase: FBA2_01220, FBA2_06580, FBA2_08540.
Acetyl phosphate <=> Acetyl-CoA. Acetyl-CoA + Orthophosphate <=> CoA + Acetyl phosphate (R00230, EC 2.3.1.8). Catalysed by phosphate acetyltransferase: FBA2_06800.
D-Fructose 1,6-bisphosphate => D-Fructose 6-phosphate. D-Fructose 1,6-bisphosphate + H2O <=> D-Fructose 6-phosphate + Orthophosphate (R00762, EC 3.1.3.11). Catalysed by fructose-1,6-bisphosphatase III: FBA2_09085.
L-Serine => 5,10-Methylenetetrahydromethanopterin. L-Serine + 5,6,7,8-Tetrahydromethanopterin <=> 5,10-Methylenetetrahydromethanopterin + Glycine + H2O (R09099, EC 2.1.2.1). Catalysed by glycine hydroxymethyltransferase: glyA.
2-Phospho-D-glycerate <=> 3-Phospho-D-glycerate (R01518, EC 5.4.2.11). Catalysed by 2,3-bisphosphoglycerate-dependent phosphoglycerate mutase: FBA2_00630, gpmA (FBA2_01275).
